# Cysteine and methionine metabolism - Entamoeba histolytica
KEGG pathway ehi00270
Organism: Entamoeba histolytica (Eukaryotes > Protists > Amoebozoa > Entamoeba)
Projected from a reference pathway through KEGG orthologs, so not all of it need apply to this organism.
Class: Metabolism > Amino acid metabolism

[Cysteine biosynthesis, serine => cysteine (module M00021, complete in this genome)]
Step 1: L-Serine <=> O-Acetyl-L-serine. L-Serine + Acetyl-CoA <=> O-Acetyl-L-serine + CoA (R00586, EC 2.3.1.30). Catalysed by serine O-acetyltransferase: 253.t00006 (EHI_021570), 13.t00033 (EHI_153430).
Step 2: O-Acetyl-L-serine + Hydrogen sulfide => L-Cysteine. O-Acetyl-L-serine + Hydrogen sulfide <=> L-Cysteine + Acetate (R00897, EC 2.5.1.47). Catalysed by cysteine synthase: 487.t00002 (EHI_160930), 89.t00017 (EHI_060340), 189.t00001 (EHI_024230).

[Methionine degradation (module M00035, partly present)]
Step 1: L-Methionine => S-Adenosyl-L-methionine. Orthophosphate + Diphosphate + S-Adenosyl-L-methionine <=> ATP + L-Methionine + H2O (R00177, EC 2.5.1.6). Catalysed by S-adenosylmethionine synthetase: 103.t00003 (EHI_174250), EHI_004920, EHI_195110.
Step 2: S-Adenosyl-L-methionine => S-Adenosyl-L-homocysteine. Reaction R04858. No gene is listed for this step.
Step 3: S-Adenosyl-L-homocysteine => L-Homocysteine. S-Adenosyl-L-homocysteine + H2O <=> Adenosine + L-Homocysteine (R00192, EC 3.13.2.1). Catalysed by adenosylhomocysteinase: 150.t00003 (EHI_068250).
Step 4: L-Serine + L-Homocysteine => L-Cystathionine. Reaction R01290. No gene is listed for this step.

[Further reactions]
- 5'-Methylthioadenosine => 5-Methylthio-D-ribose. 5'-Methylthioadenosine + H2O <=> Adenine + 5-Methylthio-D-ribose (R01401, EC 3.2.2.9). Catalysed by adenosylhomocysteine nucleosidase: 91.t00029 (EHI_000720).
- O-Succinyl-L-homoserine => L-Cystathionine. O-Succinyl-L-homoserine + L-Cysteine <=> L-Cystathionine + Succinate (R03260, EC 2.5.1.48). Catalysed by cystathionine gamma-synthase: 389.t00003 (EHI_142250), 132.t00018 (EHI_144610).
- S-Adenosyl-L-homocysteine => S-Ribosyl-L-homocysteine. S-Adenosyl-L-homocysteine + H2O <=> S-Ribosyl-L-homocysteine + Adenine (R00194, EC 3.2.2.9). Catalysed by adenosylhomocysteine nucleosidase: 91.t00029.
- O-Acetyl-L-homoserine => L-Homocysteine. O-Acetyl-L-homoserine + Thiosulfate + Thioredoxin + H+ <=> L-Homocysteine + Sulfite + Thioredoxin disulfide + Acetate (R02026). Catalysed by cystathionine gamma-synthase: 389.t00003, 132.t00018.
- O-Acetyl-L-homoserine => L-Cystathionine. O-Acetyl-L-homoserine + L-Cysteine <=> L-Cystathionine + Acetate (R03217, EC 2.5.1.48). Catalysed by cystathionine gamma-synthase: 389.t00003, 132.t00018.
- O-Succinyl-L-homoserine => 2-Oxobutanoate. O-Succinyl-L-homoserine + H2O <=> 2-Oxobutanoate + Succinate + Ammonia (R00999, EC 2.5.1.48). Catalysed by cystathionine gamma-synthase: 389.t00003, 132.t00018.
- 2-Oxobutanoate <=> (S)-2-Aminobutanoate. (S)-2-Aminobutanoate + 2-Oxoglutarate <=> 2-Oxobutanoate + L-Glutamate (R10991, EC 2.6.1.42). Catalysed by branched-chain amino acid aminotransferase: 6.t00097 (EHI_152310).
- O-Succinyl-L-homoserine => L-Homocysteine. O-Succinyl-L-homoserine + Hydrogen sulfide <=> L-Homocysteine + Succinate (R01288, EC 2.5.1.48). Catalysed by cystathionine gamma-synthase: 389.t00003, 132.t00018.
- 3-Sulfino-L-alanine => 3-Sulfinylpyruvate. 3-Sulfino-L-alanine + 2-Oxoglutarate <=> 3-Sulfinylpyruvate + L-Glutamate (R02619, EC 2.6.1.1). Catalysed by aspartate aminotransferase: 83.t00021 (EHI_006080).
- L-Cysteine <=> Mercaptopyruvate. L-Cysteine + 2-Oxoglutarate <=> Mercaptopyruvate + Glutamate (R00896, EC 2.6.1.1). Catalysed by aspartate aminotransferase: 83.t00021.
- L-Cysteate <=> 3-Sulfopyruvate. L-Cysteate + 2-Oxoglutarate <=> 3-Sulfopyruvate + L-Glutamate (R02433, EC 2.6.1.1). Catalysed by aspartate aminotransferase: 83.t00021.
- O-Phospho-L-serine <=> 3-Phosphonooxypyruvate. O-Phospho-L-serine + 2-Oxoglutarate <=> 3-Phosphonooxypyruvate + L-Glutamate (R04173, EC 2.6.1.52). Catalysed by phosphoserine aminotransferase: 30.t00047 (EHI_026360).
- 3-Phosphonooxypyruvate <=> 3-Phospho-D-glycerate. 3-Phospho-D-glycerate + NAD+ <=> 3-Phosphonooxypyruvate + NADH + H+ (R01513, EC 1.1.1.95). Catalysed by D-3-phosphoglycerate dehydrogenase / 2-oxoglutarate reductase: 130.t00010 (EHI_060860).
- O-Phospho-L-serine => L-Cysteine. O-Phospho-L-serine + Hydrogen sulfide <=> L-Cysteine + Orthophosphate (R07274, EC 2.5.1.47). Catalysed by cysteine synthase: 487.t00002, 89.t00017, 189.t00001.
- (2R)-3-Sulfolactate <=> 3-Sulfopyruvate. (2R)-3-Sulfolactate + NAD+ <=> 3-Sulfopyruvate + NADH + H+ (R07136, EC 1.1.1.37). Catalysed by malate dehydrogenase: 24.t00003 (EHI_152670), 195.t00006 (EHI_030810); malate dehydrogenase: 8.t00059 (EHI_067860).

[Modules complete in this genome]
- Cysteine biosynthesis, serine => cysteine (M00021)
